L-leucine biosynthesis in Jannaschia pohangensis

Class: Amino-acid biosynthesis. Proteins placed by automatic annotation (unreviewed entries).

Sub-pathway: L-leucine from 3-methyl-2-oxobutanoate
Step 1 of 4: 2-isopropylmalate synthase (EC 2.3.3.13). Genes: leuA (SAMN04488095_1355, A0A1I3JKZ2)
  3-methyl-2-oxobutanoate + acetyl-CoA + H2O = (2S)-2-isopropylmalate + CoA + H(+) [RHEA:21524]
Step 2 of 4: 3-isopropylmalate dehydratase (EC 4.2.1.33). Genes: leuC (SAMN04488095_3296, A0A1I3T4Y3), leuD (SAMN04488095_3445, A0A1I3TIV0)
  (2R,3S)-3-isopropylmalate = (2S)-2-isopropylmalate [RHEA:32287]
Step 3 of 4: 3-isopropylmalate dehydrogenase (EC 1.1.1.85). Genes: leuB (SAMN04488095_3448, A0A1I3TIP9)
  (2R,3S)-3-isopropylmalate + NAD(+) = 4-methyl-2-oxopentanoate + CO2 + NADH [RHEA:32271]
Step 4 of 4: branched-chain-amino-acid transaminase (EC 2.6.1.42). Genes: ilvE (SAMN04488095_3664, A0A1I3UBE6)
  L-isoleucine + 2-oxoglutarate = (S)-3-methyl-2-oxopentanoate + L-glutamate [RHEA:24801]
  L-valine + 2-oxoglutarate = 3-methyl-2-oxobutanoate + L-glutamate [RHEA:24813]
  L-leucine + 2-oxoglutarate = 4-methyl-2-oxopentanoate + L-glutamate [RHEA:18321]
